Organism: Medicago truncatula
Source: MapMan bin assignment (PLAZA 5.0)

Subunit A (1):
Medtr4g005410

Subunit B (2):
Medtr1g112870, Medtr7g081010

Subunit C (1):
Medtr7g083720

Subunit D (1):
Medtr4g007030

Subunit E (3):
Medtr4g073800, Medtr8g099190, Medtr5g009720

Subunit G (3):
Medtr1g064540, Medtr7g007770, Medtr7g101170

Subunit H (1):
Medtr8g078370

MapMan bin: Solute transport > primary active transport > V-type ATPase complex > peripheral V1 subcomplex
Identifier: 24.1.1.2
Parent bin: Solute transport > primary active transport > V-type ATPase complex
Child terms with annotated genes: Solute transport > primary active transport > V-type ATPase complex > peripheral V1 subcomplex > subunit A (1); Solute transport > primary active transport > V-type ATPase complex > peripheral V1 subcomplex > subunit B (2); Solute transport > primary active transport > V-type ATPase complex > peripheral V1 subcomplex > subunit C (1); Solute transport > primary active transport > V-type ATPase complex > peripheral V1 subcomplex > subunit D (1); Solute transport > primary active transport > V-type ATPase complex > peripheral V1 subcomplex > subunit E (3); Solute transport > primary active transport > V-type ATPase complex > peripheral V1 subcomplex > subunit G (3); Solute transport > primary active transport > V-type ATPase complex > peripheral V1 subcomplex > subunit H (1)
